Succinyl-CoA degradation in Aspergillus niger CBS 513.88

Class: Ketone metabolism. Proteins placed by automatic annotation (unreviewed entries).

Sub-pathway: acetoacetyl-CoA from succinyl-CoA
Step 1 of 1: 3-oxoacid CoA-transferase (EC 2.8.3.5). Genes: An01g00200 (A2Q7C6), An01g03000 (A2Q843), An06g01370 (A2QLI6)
  a 3-oxo acid + succinyl-CoA = a 3-oxoacyl-CoA + succinate [RHEA:24564]
